Cell wall biosynthesis in Sutterella wadsworthensis ERR1203961
Subsystem of AGORA2 Sutterella wadsworthensis ERR1203961, a genome-scale metabolic model of Sutterella wadsworthensis ERR1203961, version 2.01. It holds 18 reactions and 15 genes.

1. glucosamine-1-phosphate N-acetyltransferase, EC 2.3.1.157
   Acetyl-CoA + D-Glucosamine 1-phosphate -> N-Acetyl-D-glucosamine 1-phosphate + CoA + H+  (cytosol)
   Genes: ERR1203961.contigs.RAST.CDS.2222 and ERR1203961.contigs.RAST.CDS.2222

2. glutamine synthetase (uaaAgld), EC 6.3.1.2
   ATP + Ammonium + Undecaprenyl-diphospho-N-acetylmuramoyl-(N-acetylglucosamine)-L-alanyl-D-glutamyl-L-lysyl-D-alanyl-D-alanine -> ADP + H+ + phosphate + Undecaprenyl-diphospho-N-acetylmuramoyl-(N-acetylglucosamine)-L-alanyl-D-glutaminyl-L-lysyl-D-alanyl-D-alanine  (cytosol)
   Genes: ERR1203961.contigs.RAST.CDS.1213

3. phosphoglucosamine mutase, EC 5.4.2.10
   D-Glucosamine 1-phosphate <-> D-Glucosamine 6-phosphate  (cytosol)
   Genes: ERR1203961.contigs.RAST.CDS.2022 or ERR1203961.contigs.RAST.CDS.1981

4. DTDP-4-Dehydrorhamnose 3, 5-Epimerase, EC 5.1.3.13
   dTDP-4-dehydro-6-deoxy-alpha-D-glucose(2-) -> dTDP-4-dehydro-6-deoxy-L-mannose(2-)  (cytosol)
   Genes: ERR1203961.contigs.RAST.CDS.1186

5. UDP-N-acetylenolpyruvoylglucosamine reductase, EC 1.1.1.158
   H+ + NADPH + UDP-N-acetyl-3-O-(1-carboxyvinyl)-D-glucosamine -> NADP+ + UDP-N-acetylmuramate  (cytosol)
   Genes: ERR1203961.contigs.RAST.CDS.986

6. UDP-N-acetylmuramoyl-L-alanine synthetase, EC 6.3.2.8
   L-alanine + ATP + UDP-N-acetylmuramate -> ADP + H+ + phosphate + UDP-N-acetylmuramoyl-L-alanine  (cytosol)
   Genes: ERR1203961.contigs.RAST.CDS.482

7. UDP-N-acetylmuramoyl-L-alanyl-D-glutamate synthetase, EC 6.3.2.9
   ATP + D-Glutamate + UDP-N-acetylmuramoyl-L-alanine -> ADP + H+ + phosphate + UDP-N-acetylmuramoyl-L-alanyl-D-glutamate  (cytosol)
   Genes: ERR1203961.contigs.RAST.CDS.479

8. UDP-N-acetylmuramoyl-L-alanyl-D-glutamyl-meso-2,6-diaminopimelate synthetase, EC 6.3.2.13
   meso-2,6-Diaminoheptanedioate + ATP + UDP-N-acetylmuramoyl-L-alanyl-D-glutamate -> ADP + H+ + phosphate + UDP-N-acetylmuramoyl-L-alanyl-D-gamma-glutamyl-meso-2,6-diaminopimelate  (cytosol)
   Genes: ERR1203961.contigs.RAST.CDS.476

9. UDP-N-acetylmuramoyl-L-alanyl-D-glutamyl-meso-2,6-diaminopimeloyl-D-alanyl-D-alanine synthetase, EC 6.3.2.15
   D-Alanyl-D-alanine + ATP + UDP-N-acetylmuramoyl-L-alanyl-D-gamma-glutamyl-meso-2,6-diaminopimelate -> ADP + H+ + phosphate + UDP-N-acetylmuramoyl-L-alanyl-D-glutamyl-meso-2,6-diaminopimeloyl-D-alanyl-D-alanine  (cytosol)

10. phospho-N-acetylmuramoyl-pentapeptide-transferase (meso-2,6-diaminopimelate), EC 2.7.8.13
   Undecaprenyl phosphate + UDP-N-acetylmuramoyl-L-alanyl-D-glutamyl-meso-2,6-diaminopimeloyl-D-alanyl-D-alanine -> Undecaprenyl-diphospho-N-acetylmuramoyl-L-alanyl-D-glutamyl-meso-2,6-diaminopimeloyl-D-alanyl-D-alanine + UMP  (cytosol)
   Genes: ERR1203961.contigs.RAST.CDS.478

11. UDP-N-acetylglucosamine-N-acetylmuramyl-(pentapeptide)pyrophosphoryl-undecaprenol N-acetylglucosamine transferase, EC 2.4.1.227
   UDP-N-acetyl-alpha-D-glucosamine(2-) + Undecaprenyl-diphospho-N-acetylmuramoyl-L-alanyl-D-glutamyl-meso-2,6-diaminopimeloyl-D-alanyl-D-alanine -> H+ + Undecaprenyl-diphospho-N-acetylmuramoyl-(N-acetylglucosamine)-L-ala-D-glu-meso-2,6-diaminopimeloyl-D-ala-D-ala + UDP  (cytosol)
   Genes: ERR1203961.contigs.RAST.CDS.481

12. glutamine synthetase (uaagmda), EC 6.3.1.2
   ATP + Ammonium + Undecaprenyl-diphospho-N-acetylmuramoyl-(N-acetylglucosamine)-L-ala-D-glu-meso-2,6-diaminopimeloyl-D-ala-D-ala -> ADP + H+ + phosphate + Undecaprenyl-diphospho-N-acetylmuramoyl-(N-acetylglucosamine)-L-alanyl-D-glutaminyl-meso-2,6-diaminopimeloyl-D-alanyl-D-alanine  (cytosol)
   Genes: ERR1203961.contigs.RAST.CDS.1213

13. Peptidoglycan subunit synthesis
   Peptidoglycan polymer (n-1 subunits) + H+ + Undecaprenyl-diphospho-N-acetylmuramoyl-(N-acetylglucosamine)-L-ala-D-glu-meso-2,6-diaminopimeloyl-D-ala-D-ala -> Peptidoglycan polymer (n subunits) + CO2 + Undecaprenyl diphosphate  (cytosol)
   Genes: ERR1203961.contigs.RAST.CDS.369 or ERR1203961.contigs.RAST.CDS.2304

14. undecaprenyl-diphosphatase, EC 3.6.1.27
   H2O + Undecaprenyl diphosphate -> H+ + phosphate + Undecaprenyl phosphate  (cytosol)
   Genes: ERR1203961.contigs.RAST.CDS.1848

15. phospho-N-acetylmuramoyl-pentapeptide-transferase (gamma-glutamate), EC 2.7.8.13
   UDP-N-acetylmuramoyl-L-alanyl-gamma-D-glutamyl-L-lysyl-D-alanyl-D-alanine + Undecaprenyl phosphate -> Undecaprenyl-diphospho-N-acetylmuramoyl-L-alanyl-gamma-D-glutamyl-L-lysyl-D-alanyl-D-alanine + UMP  (cytosol)
   Genes: ERR1203961.contigs.RAST.CDS.478

16. UDP-N-acetylglucosamine-N-acetylmuramyl-(pentapeptide)pyrophosphoryl-undecaprenol N-acetylglucosamine transferase, EC 2.4.1.227
   Undecaprenyl-diphospho-N-acetylmuramoyl-L-alanyl-gamma-D-glutamyl-L-lysyl-D-alanyl-D-alanine + UDP-N-acetyl-alpha-D-glucosamine(2-) -> H+ + Undecaprenyl-diphospho-N-acetylmuramoyl-(N-acetylglucosamine)-L-alanyl-gamma-D-glutamyl-L-lysyl-D-alanyl-D-alanine + UDP  (cytosol)
   Genes: ERR1203961.contigs.RAST.CDS.481

17. glutamine synthetase (uaaGgla), EC 6.3.1.2
   ATP + Ammonium + Undecaprenyl-diphospho-N-acetylmuramoyl-(N-acetylglucosamine)-L-alanyl-gamma-D-glutamyl-L-lysyl-D-alanyl-D-alanine -> ADP + H+ + phosphate + Undecaprenyl-diphospho-N-acetylmuramoyl-(N-acetylglucosamine)-L-alanyl-D-isoglutaminyl-L-lysyl-D-alanyl-D-alanine  (cytosol)
   Genes: ERR1203961.contigs.RAST.CDS.1213

18. Undecaprenyl diphosphate synthase, EC 2.5.1.31
   Farnesyl diphosphate + 8 Isopentenyl diphosphate -> 8 Diphosphate + Undecaprenyl diphosphate  (cytosol)
   Genes: ERR1203961.contigs.RAST.CDS.579